Nicotinate and nicotinamide metabolism - Parazoarcus communis
KEGG pathway acom00760
Organism: Parazoarcus communis (Prokaryotes > Bacteria > Betaproteobacteria > Parazoarcus)
Derived from the reference map by orthology, which does not show that the pathway is active here.
Class: Metabolism > Metabolism of cofactors and vitamins

NAD biosynthesis, aspartate => quinolinate => NAD (module M00115, complete in this genome)
1. L-Aspartate => Iminoaspartate. L-Aspartate + Oxygen <=> Iminoaspartate + Hydrogen peroxide (R00481, EC 1.4.3.16). Catalysed by L-aspartate oxidase: CEW83_04150.
2. Iminoaspartate => Quinolinate. Quinolinate + 2 H2O + Orthophosphate <=> Iminoaspartate + Glycerone phosphate (R04292, EC 2.5.1.72). Catalysed by quinolinate synthase: CEW83_13045.
3. Quinolinate => Nicotinate D-ribonucleotide. Nicotinate D-ribonucleotide + Diphosphate + CO2 <=> Quinolinate + 5-Phospho-alpha-D-ribose 1-diphosphate (R03348, EC 2.4.2.19). Catalysed by nicotinate-nucleotide pyrophosphorylase (carboxylating): CEW83_07490.
4. Nicotinate D-ribonucleotide <=> Deamino-NAD+. ATP + Nicotinate D-ribonucleotide <=> Diphosphate + Deamino-NAD+ (R03005, EC 2.7.7.18). Catalysed by nicotinate-nucleotide adenylyltransferase: CEW83_19825.
5. Deamino-NAD+ => NAD+. ATP + Deamino-NAD+ + L-Glutamine + H2O <=> AMP + Diphosphate + NAD+ + L-Glutamate (R00257, EC 6.3.5.1). Catalysed by NAD+ synthase (glutamine-hydrolysing): CEW83_02260.

Further reactions
Maleic acid <=> Fumarate (R01087, EC 5.2.1.1). Catalysed by maleate isomerase: CEW83_01860, CEW83_05410.
Succinate semialdehyde => Succinate. Succinate semialdehyde + NAD+ + H2O <=> Succinate + NADH + H+ (R00713, EC 1.2.1.16). Catalysed by succinate-semialdehyde dehydrogenase / glutarate-semialdehyde dehydrogenase: CEW83_14390, CEW83_14515, gabD (CEW83_15590), gabD (CEW83_16435).
Succinate semialdehyde => Succinate. Succinate semialdehyde + NADP+ + H2O <=> Succinate + NADPH + H+ (R00714, EC 1.2.1.16, 1.2.1.79). Catalysed by succinate-semialdehyde dehydrogenase / glutarate-semialdehyde dehydrogenase: CEW83_14390, CEW83_14515, gabD.
Nicotinate D-ribonucleotide => Nicotinate D-ribonucleoside. Nicotinate D-ribonucleotide + H2O <=> Nicotinate D-ribonucleoside + Orthophosphate (R03346, EC 3.1.3.5). Catalysed by 5'/3'-nucleotidase: CEW83_00800.
Deamino-NAD+ => Nicotinate D-ribonucleotide. Deamino-NAD+ + H2O <=> AMP + Nicotinate D-ribonucleotide (R03004, EC 3.6.1.22). Catalysed by NAD+ diphosphatase: CEW83_07280.
NAD+ => Nicotinamide D-ribonucleotide. NAD+ + H2O <=> AMP + Nicotinamide D-ribonucleotide (R00103, EC 3.6.1.22). Catalysed by NAD+ diphosphatase: CEW83_07280.
Nicotinamide D-ribonucleotide <=> NAD+. ATP + Nicotinamide D-ribonucleotide <=> Diphosphate + NAD+ (R00137, EC 2.7.7.18). Catalysed by nicotinate-nucleotide adenylyltransferase: CEW83_19825.
NAD+ => NADP+. ATP + NAD+ <=> ADP + NADP+ (R00104, EC 2.7.1.23). Catalysed by NAD+ kinase: CEW83_20855.
NAD+ => Nicotinamide. NAD+ + Histone N6-acetyl-L-lysine + H2O <=> Nicotinamide + Histone-L-lysine + O-Acetyl-ADP-ribose + H+ (R10633, EC 2.3.1.286). Catalysed by NAD-dependent protein deacetylase/lipoamidase: CEW83_01195, CEW83_20065.
NAD+ => Nicotinamide. NAD+ + Protein N6-acetyl-L-lysine + H2O <=> Nicotinamide + Protein lysine + O-Acetyl-ADP-ribose + H+ (R10634, EC 2.3.1.286). Catalysed by NAD-dependent protein deacetylase/lipoamidase: CEW83_01195, CEW83_20065.
NAD+ <=> NADP+. NADPH + NAD+ + H+ <=> NADP+ + NADH + H+ (R13176, EC 7.1.1.1). Catalysed by proton-translocating NAD(P)+ transhydrogenase subunit alpha: CEW83_08335, CEW83_08340, CEW83_10260, CEW83_10265; proton-translocating NAD(P)+ transhydrogenase subunit beta: CEW83_08330, CEW83_10255.
Nicotinamide D-ribonucleotide => Nicotinate D-ribonucleotide. Nicotinamide D-ribonucleotide + H2O <=> Nicotinate D-ribonucleotide + Ammonia (R02322, EC 3.5.1.42). Catalysed by nicotinamide-nucleotide amidase: CEW83_20205.
Nicotinamide D-ribonucleotide => Nicotinamide-beta-riboside. Nicotinamide D-ribonucleotide + H2O <=> Nicotinamide-beta-riboside + Orthophosphate (R02323, EC 3.1.3.5). Catalysed by 5'/3'-nucleotidase: CEW83_00800.

Compounds on the reference map, across all species
NAD+; NADP+; Pyruvate; Succinate; L-Aspartate; Glycerone phosphate; Fumarate; Nicotinamide; Propanoate; Succinate semialdehyde; Nicotinate; 4-Aminobutanoate; Nicotinamide D-ribonucleotide; Nicotine; Deamino-NAD+; 2,3-Dimethylmaleate; 6-Hydroxynicotinate; (S)-6-Hydroxynicotine; 2,5-Dihydroxypyridine; Nicotinate D-ribonucleotide; 6-Hydroxypseudooxynicotine; Maleic acid; Maleamate; Methylitaconate; 1-Methylnicotinamide; 2-Methyleneglutarate; (R)-6-Hydroxynicotine; 2,6-Dihydroxypyridine; Nicotinamide-beta-riboside; 2,3,6-Trihydroxypyridine; (2R,3S)-2,3-Dimethylmalate; Quinolinate; 6-Oxo-1,4,5,6-tetrahydronicotinate; Nicotinurate; Iminoaspartate; Nicotinate D-ribonucleoside; N1-Methyl-2-pyridone-5-carboxamide; N1-Methyl-4-pyridone-5-carboxamide; 1-Methylpyrrolinium; 2,6-Dihydroxynicotinate; 2,6-Dihydroxypseudooxynicotine; 4-Methylaminobutyrate; 2,6-Dihydroxy-N-methylmyosmine; Blue pigment; 2-Formylglutarate; (R)-Nicotine; (S)-2-(Hydroxymethyl)glutarate; N-Formylmaleamic acid; 4-Oxo-1-(3-pyridyl)-1-butanone; 3-Succinoylpyridine; 6-Hydroxy-3-succinoylpyridine; Pseudooxynicotine; 3,3'-Bipyridine-2,2',5,5',6,6'-hexol; N-Methylmyosmine; 5-(6-Hydroxypyridin-3-yl)-1-methyl-3,4-dihydro-2H-pyrrol-1-ium

Modules complete in this genome
NAD biosynthesis, aspartate => quinolinate => NAD (M00115)

Related pathways
Citrate cycle (TCA cycle); Alanine, aspartate and glutamate metabolism; Tryptophan metabolism; Pyruvate metabolism; C5-Branched dibasic acid metabolism
